Isopentenyl diphosphate biosynthesis via DXP pathway in Frisingicoccus caecimuris

Class: Isoprenoid biosynthesis. Proteins placed by automatic annotation (unreviewed entries).

Sub-pathway: isopentenyl diphosphate from 1-deoxy-D-xylulose 5-phosphate
Step 1 of 6: 1-deoxy-D-xylulose-5-phosphate reductoisomerase (EC 1.1.1.267). Genes: dxr (EV212_10982, A0A4R2LA93)
  2-C-methyl-D-erythritol 4-phosphate + NADP(+) = 1-deoxy-D-xylulose 5-phosphate + NADPH + H(+) [RHEA:13717]
Step 3 of 6: 4-(cytidine 5'-diphospho)-2-C-methyl-D-erythritol kinase (EC 2.7.1.148). Genes: ispE (EV212_102357, A0A4R2LEW4)
  4-CDP-2-C-methyl-D-erythritol + ATP = 4-CDP-2-C-methyl-D-erythritol 2-phosphate + ADP + H(+) [RHEA:18437]
Step 4 of 6: 2-C-methyl-D-erythritol 2,4-cyclodiphosphate synthase (EC 4.6.1.12). Genes: ispF (EV212_10584, A0A4R2LA81)
  4-CDP-2-C-methyl-D-erythritol 2-phosphate = 2-C-methyl-D-erythritol 2,4-cyclic diphosphate + CMP [RHEA:23864]
Step 5 of 6: (E)-4-hydroxy-3-methylbut-2-enyl-diphosphate synthase (flavodoxin) (EC 1.17.7.3). Genes: ispG (EV212_10980, A0A4R2LCG4)
  (2E)-4-hydroxy-3-methylbut-2-enyl diphosphate + oxidized [flavodoxin] + H2O + 2 H(+) = 2-C-methyl-D-erythritol 2,4-cyclic diphosphate + reduced [flavodoxin] [RHEA:43604]
Step 6 of 6: 4-hydroxy-3-methylbut-2-enyl diphosphate reductase (EC 1.17.7.4). Genes: ispH (EV212_101211, A0A4R2LLA7)
  isopentenyl diphosphate + 2 oxidized [2Fe-2S]-[ferredoxin] + H2O = (2E)-4-hydroxy-3-methylbut-2-enyl diphosphate + 2 reduced [2Fe-2S]-[ferredoxin] + 2 H(+) [RHEA:24488]
  dimethylallyl diphosphate + 2 oxidized [2Fe-2S]-[ferredoxin] + H2O = (2E)-4-hydroxy-3-methylbut-2-enyl diphosphate + 2 reduced [2Fe-2S]-[ferredoxin] + 2 H(+) [RHEA:24825]
